Sulfur metabolism in Pedobacter nyackensis DSM 19625
Subsystem of EMBL GEMs Pedobacter nyackensis DSM 19625, a genome-scale metabolic model of Pedobacter nyackensis DSM 19625. It holds 3 reactions and 3 genes.
The model file names no subsystems; reactions are grouped by the subsystem or pathway that their identifiers have in BiGG, VMH, KEGG or MetaCyc, so a group may be only a fragment of its pathway.

- Adenosine 5'-phosphosulfate + Reduced thioredoxin → AMP + 2 H+ + Sulfite + Oxidized thioredoxin in the cytosol. Adenosine 5'-phosphosulfate reductase; (EC 1.8.4.10), encoded by WP_084290052.1.
- 5 H+ + 3 NADPH + Sulfite → 3 H2O + Hydrogen sulfide + 3 NADP+ in the cytosol. Sulfite reductase (NADPH2) (EC 1.8.1.2), encoded by WP_084290055.1 and WP_084291817.1.
- 3 Menaquinol 8 [cytosol] + 2 H+ [periplasm] + Sulfite [periplasm] → 3 Menaquinone 8 [cytosol] + 3 H2O [periplasm] + Hydrogen sulfide [periplasm]. Sulfite reductase (menaquinol) periplasmic, no gene assigned.